MapMan bin: RNA biosynthesis > RNA polymerase II-dependent transcription > transcription co-activation > TAF module shared with SAGA/TFIId complexes > component TAF10
Species: Oryza sativa ssp. japonica
Database: MapMan bin assignment (PLAZA 5.0)
Identifier: 15.3.4.1.4
Parent bin: RNA biosynthesis > RNA polymerase II-dependent transcription > transcription co-activation > TAF module shared with SAGA/TFIId complexes

Genes assigned to this bin (1):
- LOC4347127 (transcription initiation factor TFIID subunit 10)
